Serine biosynthesis in Chlamydia trachomatis DUW-3CX

Genome GCF_000008725.1 (Chlamydiota); 1 of 4 orthologous groups present.

- GlyA, Glycine/serine hydroxymethyltransferase (COG0112; EC 2.1.2.1): CT_432 (NP_219944.1, 497 aa)
Not found in this genome: SerA (COG0111), SerC (COG1932), SerB (COG0560)
